Multi-process regulation > phosphatidylinositol and inositol phosphate system > degradation > 5-phosphatase activities > type-II inositol-polyphosphate 5-phosphatase
Lonicera japonica, MapMan bin assignment (PLAZA 5.0)

Identifier: 27.5.2.4.2
Parent bin: Multi-process regulation > phosphatidylinositol and inositol phosphate system > degradation > 5-phosphatase activities

Genes assigned to this bin (3):
- Lj1A573G24
- Lj6C282G1
- Lju470C3T7
